Pathway: Carbon fixation in photosynthetic organisms - Aquiluna sp. KACHI24
KEGG pathway aqk00710
Organism: Aquiluna sp. KACHI24 (Prokaryotes > Bacteria > Actinomycetota > Aquiluna)
Genes are placed on KEGG's reference pathway by orthology. The organism may not use every step.
Only part of this genome's gene assignments is listed here.
Class: Metabolism > Energy metabolism

Reductive pentose phosphate cycle (Calvin cycle) (module M00165, partly present):
(1) CO2 + D-Ribulose 1,5-bisphosphate => 3-Phospho-D-glycerate. Reaction R00024.
(2) 3-Phospho-D-glycerate => 3-Phospho-D-glyceroyl phosphate. ATP + 3-Phospho-D-glycerate <=> ADP + 3-Phospho-D-glyceroyl phosphate (R01512, EC 2.7.2.3). Catalysed by phosphoglycerate kinase: pgk (AKACHI_05970).
(3) 3-Phospho-D-glyceroyl phosphate => D-Glyceraldehyde 3-phosphate. D-Glyceraldehyde 3-phosphate + Orthophosphate + NAD+ <=> 3-Phospho-D-glyceroyl phosphate + NADH + H+ (R01061, EC 1.2.1.12). Catalysed by glyceraldehyde 3-phosphate dehydrogenase (phosphorylating): gapA (AKACHI_05980).
(4) D-Glyceraldehyde 3-phosphate <=> Glycerone phosphate (R01015, EC 5.3.1.1). Catalysed by triosephosphate isomerase (TIM): tpiA (AKACHI_05960).
(5) D-Glyceraldehyde 3-phosphate + Glycerone phosphate => D-Fructose 1,6-bisphosphate. D-Fructose 1,6-bisphosphate <=> Glycerone phosphate + D-Glyceraldehyde 3-phosphate (R01068, EC 4.1.2.13). Catalysed by fructose-bisphosphate aldolase, class II: fba (AKACHI_09360).
(6) D-Fructose 1,6-bisphosphate => D-Fructose 6-phosphate. Reaction R00762.
(7) D-Fructose 6-phosphate + D-Glyceraldehyde 3-phosphate => D-Erythrose 4-phosphate + D-Xylulose 5-phosphate. Reaction R01067.
(8) D-Erythrose 4-phosphate + Glycerone phosphate => Sedoheptulose 1,7-bisphosphate. Sedoheptulose 1,7-bisphosphate <=> Glycerone phosphate + D-Erythrose 4-phosphate (R01829, EC 4.1.2.13). Catalysed by fructose-bisphosphate aldolase, class II: fba.
(9) From the product of step 7: D-Erythrose 4-phosphate + D-Fructose 6-phosphate => Sedoheptulose 7-phosphate + D-Glyceraldehyde 3-phosphate. Sedoheptulose 7-phosphate + D-Glyceraldehyde 3-phosphate <=> D-Erythrose 4-phosphate + D-Fructose 6-phosphate (R08575, EC 2.2.1.2). Catalysed by transaldolase: tal (AKACHI_05890).
(10) From the product of step 8: Sedoheptulose 1,7-bisphosphate => Sedoheptulose 7-phosphate. Reaction R01845.
(11) Sedoheptulose 7-phosphate + D-Glyceraldehyde 3-phosphate => D-Ribose 5-phosphate + D-Xylulose 5-phosphate. Reaction R01641.
(12) D-Ribose 5-phosphate => D-Ribulose 5-phosphate. Reaction R01056.
(13) From the product of step 11: D-Xylulose 5-phosphate => D-Ribulose 5-phosphate. D-Ribulose 5-phosphate <=> D-Xylulose 5-phosphate (R01529, EC 5.1.3.1). Catalysed by ribulose-phosphate 3-epimerase: AKACHI_06240.
(14) D-Ribulose 5-phosphate => D-Ribulose 1,5-bisphosphate. Reaction R01523.
